Organism: Rattus norvegicus (translated from human by orthology)
Evidence: text mining, prediction, high-throughput screens or automatic expansion of pathway diagrams; not curated as such by hand

Text-mined or predicted regulation:
1. Transcription factors without a cited paper, each regulates transcription of [this gene product]: A0A8I5ZMQ8, Egr1, Esr1, Fos, Foxa1 [PAZAR, DoRothEA confidence D]

Target: Tmem100
Identifier: Q569C0
Protein name: Transmembrane protein 100